Organism: Hordeum vulgare
Source: MapMan bin assignment (PLAZA 5.0)

Genes assigned to this bin (1):
- Horvu_MOREX_3H01G689700

MapMan bin: Nucleotide metabolism > pyrimidines > phosphotransfers > plastidial UMP kinase (PUMPKIN)
Identifier: 6.2.3.2
Parent bin: Nucleotide metabolism > pyrimidines > phosphotransfers
